Gut microbiome atlas model msp_1626: Pantothenate and CoA biosynthesis
Organism: unclassified Oscillospiraceae (metagenomic species pangenome msp_1626)
7 reactions.
The model file names no subsystems; reactions are grouped by the subsystem or pathway that their identifiers have in BiGG, VMH, KEGG or MetaCyc, so a group may be only a fragment of its pathway.

reaction | equation | compartment | EC | gene rule | PMID
rxn02128: ATP:pantothenate 4'-phosphotransferase | ATP + Pantetheine → ADP + Phosphopantetheine | cytosol | 2.7.1.33, 2.7.1.34 | - | -
rxn02175: ATP:pantetheine-4'-phosphate adenylyltransferase | ATP + Phosphopantetheine ⇌ PPi + Dephospho-CoA | cytosol | 2.7.7.3 | - | -
rxn00100: ATP:dephospho-CoA 3'-phosphotransferase | ATP + Dephospho-CoA → ADP + CoA | cytosol | 2.7.1.24 | - | -
rxn03047: ATP:pantothenate 4'-phosphotransferase | ATP + N-Pantothenoylcysteine ⇌ ADP + (R)-4'-Phosphopantothenoyl-L-cysteine | cytosol | 2.7.1.33 | - | -
rxn02341: N-[(R)-4'-Phosphopantothenoyl]-L-cysteine carboxy-lyase | H+ + (R)-4'-Phosphopantothenoyl-L-cysteine → CO2 + Phosphopantetheine | cytosol | 4.1.1.36 | - | -
rxn06023: CoA:apo-[acyl-carrier-protein] pantetheinephosphotransferase | CoA + apo-ACP → Adenosine 3-5-bisphosphate + ACP | cytosol | 2.7.8.7 | - | -
rxn12510: ATP:pantothenate 4'-phosphotransferase | ATP + PAN → ADP + 4-phosphopantothenate | cytosol | 2.7.1.33 | - | -